Inositol phosphate metabolism - Halopseudomonas phragmitis
KEGG pathway ppha00562
Organism: Halopseudomonas phragmitis (Prokaryotes > Bacteria > other Gammaproteobacteria > Halopseudomonas)
The steps and any description are KEGG's general ones. This genome's genes are matched to them by orthology.
Only part of this genome's gene assignments is listed here.
Class: Metabolism > Carbohydrate metabolism

Reactions:
1D-myo-Inositol 3-phosphate => myo-Inositol. 1D-myo-Inositol 3-phosphate + H2O <=> myo-Inositol + Orthophosphate (R01187, EC 3.1.3.25). Catalysed by myo-inositol-1(or 4)-monophosphatase: BVH74_08035.
Inositol 1-phosphate => myo-Inositol. Inositol 1-phosphate + H2O <=> myo-Inositol + Orthophosphate (R01185, EC 3.1.3.25). Catalysed by myo-inositol-1(or 4)-monophosphatase: BVH74_08035.
Glycerone phosphate => D-Glyceraldehyde 3-phosphate. D-Glyceraldehyde 3-phosphate <=> Glycerone phosphate (R01015, EC 5.3.1.1). Catalysed by triosephosphate isomerase (TIM): BVH74_02110.
myo-Inositol 4-phosphate => myo-Inositol. myo-Inositol 4-phosphate + H2O <=> myo-Inositol + Orthophosphate (R01186, EC 3.1.3.25). Catalysed by myo-inositol-1(or 4)-monophosphatase: BVH74_08035.
